One subsystem of EMBL GEMs Chlorobium luteolum DSM 273, a genome-scale metabolic model of Chlorobium luteolum DSM 273: 11 reactions and 12 genes.
The model file names no subsystems; reactions are grouped by the subsystem or pathway that their identifiers have in BiGG, VMH, KEGG or MetaCyc, so a group may be only a fragment of its pathway.

1. Fumarase, EC 4.2.1.2
   Fumarate + H2O <-> L-Malate  (cytosol)
   Genes: WP_041464125.1

2. Malate dehydrogenase, EC 1.1.1.37
   L-Malate + Nicotinamide adenine dinucleotide <-> H+ + Nicotinamide adenine dinucleotide - reduced + Oxaloacetate  (cytosol)
   Genes: WP_011358239.1

3. Citrate synthase, EC 2.3.3.3
   Acetyl-CoA + H2O + Oxaloacetate -> Citrate + Coenzyme A + H+  (cytosol)
   Genes: WP_011357099.1

4. ATP-Citrate lyase, EC 4.1.3.6
   ATP + Citrate + Coenzyme A -> Acetyl-CoA + ADP + Oxaloacetate + Phosphate  (cytosol)
   Genes: WP_011357795.1 and WP_011357796.1

5. Aconitase, EC 4.2.1.3
   Citrate <-> Isocitrate  (cytosol)
   Genes: WP_011357315.1

6. Aconitase (half-reaction B, Isocitrate hydro-lyase), EC 4.2.1.3
   Cis-Aconitate + H2O <-> Isocitrate  (cytosol)
   Genes: WP_011357315.1

7. Isocitrate dehydrogenase (NADP), EC 1.1.1.42
   Isocitrate + Nicotinamide adenine dinucleotide phosphate <-> 2-Oxoglutarate + CO2 + Nicotinamide adenine dinucleotide phosphate - reduced  (cytosol)
   Genes: WP_011357222.1

8. Ferredoxin oxidoreductase
   2-Oxoglutarate + Coenzyme A + Ferredoxin (oxidized form 4:2) -> CO2 + H+ + Succinyl-CoA + Ferredoxin (reduced form 4:2)  (cytosol)
   Genes: WP_011357806.1 and WP_011357807.1

9. Succinyl-CoA synthetase (ADP-forming), EC 6.2.1.5
   ATP + Coenzyme A + Succinate <-> ADP + Phosphate + Succinyl-CoA  (cytosol)
   Genes: WP_011357260.1 and WP_011358474.1

10. 2 oxoglutarate decarboxylase, EC 4.1.1.71
   2-Oxoglutarate + H+ -> CO2 + Succinic semialdehyde  (cytosol)
   Genes: WP_011357094.1

11. Aconitase (half-reaction A, Citrate hydro-lyase), EC 4.2.1.3
   Citrate <-> Cis-Aconitate + H2O  (cytosol)
   Genes: WP_011357315.1

Subsystem: Citric Acid Cycle